AGORA2 Escherichia coli Mt1B1: Vitamin B12 metabolism
Organism: Escherichia coli Mt1B1
19 reactions and 8 genes.

- ATP + Cobinamide + H+ ⇌ Adenosyl cobinamide + triphosphate(5-) in the cytosol. Cobinamide adenyltransferase (EC 2.5.1.17), encoded by Escherichia_coli_Mt1B1__.RAST.CDS.3411.
- Adenosyl cobinamide + ATP → Adenosyl cobinamide phosphate + ADP + H+ in the cytosol. Adenosyl cobinamide kinase (EC 2.7.1.156), encoded by Escherichia_coli_Mt1B1__.RAST.CDS.2680.
- Adenosyl cobinamide phosphate + GTP + H+ → Adenosine-GDP-cobinamide + Diphosphate in the cytosol. Adenosyl cobinamide phosphate guanyltransferase (EC 2.7.1.156), encoded by Escherichia_coli_Mt1B1__.RAST.CDS.2680.
- Adenosine-GDP-cobinamide + N1-(alpha-D-ribosyl)-5,6-dimethylbenzimidazole → Adenosylcobalamin + GMP + H+ in the cytosol. Adenosylcobalamin 5-phosphate synthase (EC 3.1.3.73), encoded by Escherichia_coli_Mt1B1__.RAST.CDS.2681.
- ATP + Cob(I)alamin + H+ ⇌ Adenosylcobalamin + triphosphate(5-) in the cytosol. cob(I)alamin adenosyltransferase (EC 2.5.1.17), no gene assigned.
- Adenosyl cobinamide + GTP → Adenosyl cobinamide phosphate + GDP + H+ in the cytosol. Adenosyl cobinamide kinase (GTP) (EC 2.7.1.156), encoded by Escherichia_coli_Mt1B1__.RAST.CDS.2680.
- 2 Cob(I)alamin + H+ + NAD+ ⇌ 2 Cob(II)alamin + NADH in the cytosol. NADH cobIIalamin oxidoreductase (EC 1.16.1.4), encoded by Escherichia_coli_Mt1B1__.RAST.CDS.2661.
- S-Adenosyl-L-methionine + cobalt-precorrin 4 → S-Adenosyl-L-homocysteine + cobalt-precorrin 5 + H+ in the cytosol. precorrin-4 C11-methyltransferase (EC 2.1.1.133), no gene assigned.
- S-Adenosyl-L-methionine + Precorrin 1 ⇌ S-Adenosyl-L-homocysteine + dihydrosirohydrochlorin in the cytosol. S adenosyl L methionine precorrin 1 C methyltransferase, encoded by Escherichia_coli_Mt1B1__.RAST.CDS.1097.
- S-Adenosyl-L-methionine + Uroporphyrinogen III ⇌ S-Adenosyl-L-homocysteine + H+ + Precorrin 1 in the cytosol. S adenosyl L methionine uroporphyrinogen III C methyltransferase, encoded by Escherichia_coli_Mt1B1__.RAST.CDS.1097.
- dihydrosirohydrochlorin + NAD+ → H+ + NADH + sirohydrochlorin in the cytosol. sirohydrochlorin dehydrogenase (NAD) (EC 1.3.1.76, 2.1.1.107), no gene assigned.
- Fe2+ + sirohydrochlorin → 3 H+ + Siroheme in the cytosol. sirohydrochlorin ferrochelatase (EC 2.1.1.107, 1.3.1.76, 4.99.1.4), encoded by Escherichia_coli_Mt1B1__.RAST.CDS.1097.
- S-Adenosyl-L-methionine + cobalt-precorrin 5 + H2O → Acetaldehyde + S-Adenosyl-L-homocysteine + cobalt-precorrin 6 + H+ in the cytosol. precorrin-5 C1-methyltransferase (EC 2.1.1.-), no gene assigned.
- 2 S-Adenosyl-L-methionine + Coproporphyrinogen III → 2 CO2 + 2 5-Deoxyadenosine + 2 L-methionine + Protoporphyrinogen IX in the cytosol. Oxygen Independent coproporphyrinogen-III oxidase (EC 1.3.99.22), encoded by Escherichia_coli_Mt1B1__.RAST.CDS.565.
- 3 Fumarate + Protoporphyrinogen IX → Protoporphyrin + 3 Succinate in the cytosol. protoporphyrinogen oxidase (anaerobic) (EC 1.3.3.4), encoded by Escherichia_coli_Mt1B1__.RAST.CDS.579.
- 2 Cob(II)yrinate a,c diamide + NADH → 2 Cob(I)yrinate a,c diamide + H+ + NAD+ in the cytosol. cob(II)yrinic acid a,c-diamide reductase (EC 1.16.8.1), no gene assigned.
- ATP + Cob(I)yrinate a,c diamide + H+ → Adenosyl cobyrinate diamide + triphosphate(5-) in the cytosol. cob(I)yrinic acid a,c-diamide adenosyltransferase (EC 2.5.1.17), encoded by Escherichia_coli_Mt1B1__.RAST.CDS.3411.
- ATP + L-threonine → ADP + H+ + L-Threonine O-3-phosphate in the cytosol. L threonine kinase (EC 2.7.1.177), no gene assigned.
- N1-(5-Phospho-alpha-D-ribosyl)-5,6-dimethylbenzimidazole + H2O → phosphate + N1-(alpha-D-ribosyl)-5,6-dimethylbenzimidazole in the cytosol. alpha-ribazole 5-phosphate phosphatase (EC 3.1.3.-), encoded by Escherichia_coli_Mt1B1__.RAST.CDS.4183.

Genes: Escherichia_coli_Mt1B1__.RAST.CDS.2680, Escherichia_coli_Mt1B1__.RAST.CDS.2681, Escherichia_coli_Mt1B1__.RAST.CDS.3411, Escherichia_coli_Mt1B1__.RAST.CDS.2661, Escherichia_coli_Mt1B1__.RAST.CDS.565, Escherichia_coli_Mt1B1__.RAST.CDS.1097, Escherichia_coli_Mt1B1__.RAST.CDS.579, Escherichia_coli_Mt1B1__.RAST.CDS.4183